Citric Acid Cycle in Acinetobacter defluvii WCHA30
Subsystem of EMBL GEMs Acinetobacter defluvii WCHA30, a genome-scale metabolic model of Acinetobacter defluvii WCHA30. It holds 13 reactions and 18 genes.
The model file names no subsystems; reactions are grouped by the subsystem or pathway that their identifiers have in BiGG, VMH, KEGG or MetaCyc, so a group may be only a fragment of its pathway.

reaction | equation | compartment | EC | gene rule | PMID
Oxoglutarate dehydrogenase (dihydrolipoamide S-succinyltransferase) | CoA + S Succinyldihydrolipoamide -> Succinyl-CoA + Dihydrolipoamide | cytosol | 2.3.1.61 | WP_065993620.1 | -
Succinyl-CoA synthetase (ADP-forming) | ATP + CoA + Succinate <-> ADP + Phosphate + Succinyl-CoA | cytosol | 6.2.1.5 | WP_065993617.1 and WP_065993618.1 | -
Fumarase | Fumarate + H2O <-> L-Malate | cytosol | 4.2.1.2 | WP_065992411.1 or WP_065993476.1 | -
Malate dehydrogenase | L-Malate + NAD+ <-> H+ + NADH + Oxaloacetate | cytosol | 1.1.1.37 | WP_065995465.1 | -
Citrate synthase | Acetyl-CoA + H2O + Oxaloacetate -> Citrate + CoA + H+ | cytosol | 2.3.3.3 | WP_065993622.1 | -
Aconitase | Citrate <-> Isocitrate | cytosol | 4.2.1.3 | WP_065991898.1 or WP_065993491.1 | -
Aconitase (half-reaction B, Isocitrate hydro-lyase) | Cis-Aconitate + H2O <-> Isocitrate | cytosol | 4.2.1.3 | WP_065991898.1 or WP_065993491.1 | -
Isocitrate dehydrogenase (NADP) | Isocitrate + NADP+ <-> 2-Oxoglutarate + CO2 + NADPH | cytosol | 1.1.1.42 | WP_065992651.1 or WP_065994298.1 | -
2-Oxogluterate dehydrogenase | 2-Oxoglutarate + CoA + NAD+ -> CO2 + NADH + Succinyl-CoA | cytosol | 2.3.1.61 | WP_065993619.1 and WP_065993620.1 and WP_065993715.1 | -
Aconitase (half-reaction A, Citrate hydro-lyase) | Citrate <-> Cis-Aconitate + H2O | cytosol | 4.2.1.3 | WP_065991898.1 or WP_065993491.1 | -
Malate dehydrogenase (ubiquinone 8 as acceptor) | L-Malate + Ubiquinone-8 -> Oxaloacetate + Ubiquinol-8 | cytosol | - | WP_065991903.1 | -
Malate dehydrogenase (menaquinone 8 as acceptor) | L-Malate + Menaquinone 8 -> Menaquinol 8 + Oxaloacetate | cytosol | - | WP_065991903.1 | -
Succinate dehydrogenase | FADH2 + Fumarate -> FAD + Succinate | cytosol | 1.3.5.1 | WP_004717289.1 and WP_004829428.1 and WP_005005993.1 and WP_065993621.1 | -